KEGG_LACTOSYLCERAMIDE_4-ALPHA-GALACTOSYLTRANSFERASE
Populus trichocarpa, PlantGSEA

lactosylceramide 4-alpha-galactosyltransferase

Genes (3):
- Potri.011G047700
- Potri.004G039300
- Potri.016G114200
